Organism: Parachlamydia acanthamoebae UV-7. Proteins placed by automatic annotation (unreviewed entries).

Member: trehalose-phosphatase (EC 3.1.3.12). Genes: PUV_09950 (F8KYJ2)
  alpha,alpha-trehalose 6-phosphate + H2O = alpha,alpha-trehalose + phosphate [RHEA:23420]

Pathway: trehalose biosynthesis (glycan biosynthesis) in Parachlamydia acanthamoebae UV-7.
